Tyrosine metabolism - Phocoena phocoena (harbor porpoise)
KEGG pathway pphc00350
Organism: Phocoena phocoena (harbor porpoise) (Eukaryotes > Animals > Mammals > Artiodactyla)
Genes are placed on KEGG's reference pathway by orthology. The organism may not use every step.
Only part of this genome's gene assignments is listed here.
Class: Metabolism > Amino acid metabolism

[Catecholamine biosynthesis, tyrosine => dopamine => noradrenaline => adrenaline (module M00042, complete in this genome)]
(1) L-Tyrosine => 3,4-Dihydroxy-L-phenylalanine. L-Tyrosine + Oxygen <=> 3,4-Dihydroxy-L-phenylalanine + H2O (R00731, EC 1.14.18.1). Catalysed by tyrosinase: TYR (136127298). Alternatively: Tetrahydrobiopterin + L-Tyrosine + Oxygen <=> 3,4-Dihydroxy-L-phenylalanine + Dihydrobiopterin + H2O (R01815, EC 1.14.16.2). Catalysed by tyrosine 3-monooxygenase: TH (136126342).
(2) 3,4-Dihydroxy-L-phenylalanine => Dopamine. 3,4-Dihydroxy-L-phenylalanine <=> Dopamine + CO2 (R02080, EC 4.1.1.28). Catalysed by aromatic-L-amino-acid/L-tryptophan decarboxylase: DDC (136128519).
(3) Dopamine => L-Noradrenaline. Dopamine + 2 Ascorbate + Oxygen <=> L-Noradrenaline + 2 Monodehydroascorbate + H2O (R02535, EC 1.14.17.1). Catalysed by dopamine beta-monooxygenase: DBH (136124200).
(4) L-Noradrenaline => L-Adrenaline. S-Adenosyl-L-methionine + L-Noradrenaline <=> S-Adenosyl-L-homocysteine + L-Adrenaline (R02533, EC 2.1.1.28). Catalysed by phenylethanolamine N-methyltransferase: PNMT (136138793).

[Thyroid hormone biosynthesis, tyrosine => triiodothyronine/thyroxine (module M00043, complete in this genome)]
(1) L-Tyrosine => 3-Iodo-L-tyrosine. Hydroiodic acid + 3-Iodo-L-tyrosine <=> Iodine + L-Tyrosine (R03539, EC 1.11.1.8). Catalysed by thyroid peroxidase: TPO (136133503).
(2) 3-Iodo-L-tyrosine => 3,5-Diiodo-L-tyrosine. Hydroiodic acid + 3,5-Diiodo-L-tyrosine <=> 3-Iodo-L-tyrosine + Iodine (R03973, EC 1.11.1.8). Catalysed by thyroid peroxidase: TPO.
(3) 3,5-Diiodo-L-tyrosine => Triiodothyronine. 3-Iodo-L-tyrosine + 3,5-Diiodo-L-tyrosine + Hydrogen peroxide <=> Triiodothyronine + Dehydroalanine + 2 H2O (R03953, EC 1.11.1.8). Catalysed by thyroid peroxidase: TPO.
(4) From the product of step 2: 3,5-Diiodo-L-tyrosine => Thyroxine. 2 3,5-Diiodo-L-tyrosine + Hydrogen peroxide <=> Thyroxine + Dehydroalanine + 2 H2O (R03208, EC 1.11.1.8). Catalysed by thyroid peroxidase: TPO.

[Tyrosine degradation, tyrosine => homogentisate (module M00044, partly present)]
(1) L-Tyrosine => 3-(4-Hydroxyphenyl)pyruvate. L-Tyrosine + 2-Oxoglutarate <=> 3-(4-Hydroxyphenyl)pyruvate + L-Glutamate (R00734, EC 2.6.1.1, 2.6.1.5). Catalysed by tyrosine aminotransferase: TAT (136140648); aspartate aminotransferase, cytoplasmic: GOT1 (136136083), GOT1L1 (136141853); aspartate aminotransferase, mitochondrial: GOT2 (136140389). Alternatively: L-Tyrosine + H2O + Oxygen <=> 3-(4-Hydroxyphenyl)pyruvate + Ammonia + Hydrogen peroxide (R00729, EC 1.4.3.2). Catalysed by L-amino-acid oxidase: 136125615, IL4I1 (136140186).
(2) 3-(4-Hydroxyphenyl)pyruvate => Homogentisate. Reaction R02521.
(3) Homogentisate => 4-Maleylacetoacetate. Homogentisate + Oxygen <=> 4-Maleylacetoacetate (R02519, EC 1.13.11.5). Catalysed by homogentisate 1,2-dioxygenase: HGD (136122271).
(4) 4-Maleylacetoacetate <=> 4-Fumarylacetoacetate (R03181, EC 5.2.1.2). Catalysed by maleylacetoacetate isomerase: GSTZ1 (136118774).
(5) 4-Fumarylacetoacetate => Acetoacetate + Fumarate. Acetoacetate + Fumarate <=> 4-Fumarylacetoacetate + H2O (R01364, EC 3.7.1.2). Catalysed by fumarylacetoacetase: FAH (136142479).

[Further reactions]
3,4-Dihydroxyphenylacetaldehyde => 3,4-Dihydroxyphenylacetate. 3,4-Dihydroxyphenylacetaldehyde + NAD+ + H2O <=> 3,4-Dihydroxyphenylacetate + NADH + H+ (R03300, EC 1.2.1.5). Catalysed by aldehyde dehydrogenase (NAD(P)+): 136127060, ALDH3B1 (136127650), ALDH3A1 (136139190).
3,4-Dihydroxyphenylacetate => Homovanillate. S-Adenosyl-L-methionine + 3,4-Dihydroxyphenylacetate <=> S-Adenosyl-L-homocysteine + Homovanillate (R03304, EC 2.1.1.6). Catalysed by catechol O-methyltransferase: 136127174, COMT (136132940).
3,4-Dihydroxyphenylacetaldehyde => 3,4-Dihydroxyphenylacetate. 3,4-Dihydroxyphenylacetaldehyde + NADP+ + H2O <=> 3,4-Dihydroxyphenylacetate + NADPH + H+ (R03302, EC 1.2.1.5). Catalysed by aldehyde dehydrogenase (NAD(P)+): 136127060, ALDH3B1, ALDH3A1.
L-Dopachrome <=> 5,6-Dihydroxyindole-2-carboxylate (R03673, EC 5.3.3.12). Catalysed by dopachrome tautomerase: DCT (136137644).
5,6-Dihydroxyindole-2-carboxylate => 5,6-Indolequinone-2-carboxylic acid. 2 5,6-Dihydroxyindole-2-carboxylate + Oxygen <=> 2 5,6-Indolequinone-2-carboxylic acid + 2 H2O (R08965, EC 1.14.18.-). Catalysed by tyrosinase-related protein 1: TYRP1 (136124128).
5,6-Dihydroxyindole => Indole-5,6-quinone. 2 5,6-Dihydroxyindole + Oxygen <=> 2 Indole-5,6-quinone + 2 H2O (R04884, EC 1.14.18.1). Catalysed by tyrosinase: TYR.
L-Tyrosine => Tyramine. L-Tyrosine <=> Tyramine + CO2 (R00736, EC 4.1.1.28). Catalysed by aromatic-L-amino-acid/L-tryptophan decarboxylase: DDC.
Tyramine => 4-Hydroxyphenylacetaldehyde. Tyramine + H2O + Oxygen <=> 4-Hydroxyphenylacetaldehyde + Ammonia + Hydrogen peroxide (R02382, EC 1.4.3.21, 1.4.3.4). Catalysed by monoamine oxidase: MAOA (136142595), MAOB (136142809); primary-amine oxidase: AOC3 (136138485), AOC2 (136138486).
4-Hydroxyphenylacetaldehyde <=> 4-Hydroxyphenylacetate. 4-Hydroxyphenylacetaldehyde + NAD+ + H2O <=> 4-Hydroxyphenylacetate + NADH + H+ (R02695, EC 1.2.1.5). Catalysed by aldehyde dehydrogenase (NAD(P)+): 136127060, ALDH3B1, ALDH3A1.
3-Fumarylpyruvate => Pyruvate + Fumarate. 3-Fumarylpyruvate + H2O <=> Fumarate + Pyruvate (R01085, EC 3.7.1.5). Catalysed by acylpyruvate hydrolase: FAHD1 (136135476).
Gentisate aldehyde => 2,5-Dihydroxybenzoate. 2,5-Dihydroxybenzoate + Hydrogen peroxide <=> Gentisate aldehyde + Oxygen + H2O (R02657, EC 1.2.3.1). Catalysed by aldehyde oxidase: AOX1 (136125499).
4-Hydroxyphenylacetaldehyde <=> 4-Hydroxyphenylacetate. 4-Hydroxyphenylacetaldehyde + NADP+ + H2O <=> 4-Hydroxyphenylacetate + NADPH + H+ (R02697, EC 1.2.1.5). Catalysed by aldehyde dehydrogenase (NAD(P)+): 136127060, ALDH3B1, ALDH3A1.
L-Tyrosine => Dopaquinone. 3,4-Dihydroxy-L-phenylalanine + L-Tyrosine + Oxygen <=> Dopaquinone + 3,4-Dihydroxy-L-phenylalanine + H2O (R02078, EC 1.14.18.1). Catalysed by tyrosinase: TYR.
3-(4-Hydroxyphenyl)pyruvate <=> 2-Hydroxy-3-(4-hydroxyphenyl)propenoate (R03342, EC 5.3.2.1). Catalysed by phenylpyruvate tautomerase: MIF (136132702).
Dopamine => 3,4-Dihydroxyphenylacetaldehyde. Dopamine + H2O + Oxygen <=> 3,4-Dihydroxyphenylacetaldehyde + Ammonia + Hydrogen peroxide (R04300, EC 1.4.3.21, 1.4.3.4). Catalysed by monoamine oxidase: MAOA, MAOB; primary-amine oxidase: AOC3, AOC2.
Dopamine => 3-Methoxytyramine. S-Adenosyl-L-methionine + Dopamine <=> S-Adenosyl-L-homocysteine + 3-Methoxytyramine (R04301, EC 2.1.1.6). Catalysed by catechol O-methyltransferase: 136127174, COMT.
3-Methoxytyramine => 3-Methoxy-4-hydroxyphenylacetaldehyde. 3-Methoxytyramine + H2O + Oxygen <=> 3-Methoxy-4-hydroxyphenylacetaldehyde + Hydrogen peroxide + Ammonia (R04890, EC 1.4.3.4). Catalysed by monoamine oxidase: MAOA, MAOB.
3-Methoxy-4-hydroxyphenylacetaldehyde => Homovanillate. 3-Methoxy-4-hydroxyphenylacetaldehyde + NAD+ + H2O <=> Homovanillate + NADH + H+ (R04888, EC 1.2.1.5). Catalysed by aldehyde dehydrogenase (NAD(P)+): 136127060, ALDH3B1, ALDH3A1.
3-Methoxy-4-hydroxyphenylacetaldehyde => Homovanillate. 3-Methoxy-4-hydroxyphenylacetaldehyde + NADP+ + H2O <=> Homovanillate + NADPH + H+ (R04889, EC 1.2.1.5). Catalysed by aldehyde dehydrogenase (NAD(P)+): 136127060, ALDH3B1, ALDH3A1.
L-Noradrenaline => 3,4-Dihydroxymandelaldehyde. L-Noradrenaline + H2O + Oxygen <=> 3,4-Dihydroxymandelaldehyde + Ammonia + Hydrogen peroxide (R02532, EC 1.4.3.4). Catalysed by monoamine oxidase: MAOA, MAOB.
3,4-Dihydroxymandelaldehyde <=> 3,4-Dihydroxymandelate. 3,4-Dihydroxymandelaldehyde + NAD+ + H2O <=> 3,4-Dihydroxymandelate + NADH + H+ (R04882, EC 1.2.1.5). Catalysed by aldehyde dehydrogenase (NAD(P)+): 136127060, ALDH3B1, ALDH3A1.
3,4-Dihydroxymandelate <=> 3-Methoxy-4-hydroxymandelate. S-Adenosyl-L-methionine + 3,4-Dihydroxymandelate <=> S-Adenosyl-L-homocysteine + 3-Methoxy-4-hydroxymandelate (R04887, EC 2.1.1.6). Catalysed by catechol O-methyltransferase: 136127174, COMT.
3,4-Dihydroxymandelaldehyde <=> 3,4-Dihydroxymandelate. 3,4-Dihydroxymandelaldehyde + NADP+ + H2O <=> 3,4-Dihydroxymandelate + NADPH + H+ (R04883, EC 1.2.1.5). Catalysed by aldehyde dehydrogenase (NAD(P)+): 136127060, ALDH3B1, ALDH3A1.
L-Noradrenaline => L-Normetanephrine. S-Adenosyl-L-methionine + L-Noradrenaline <=> S-Adenosyl-L-homocysteine + L-Normetanephrine (R02534, EC 2.1.1.6). Catalysed by catechol O-methyltransferase: 136127174, COMT.
L-Normetanephrine => 3-Methoxy-4-hydroxyphenylglycolaldehyde. L-Normetanephrine + H2O + Oxygen <=> 3-Methoxy-4-hydroxyphenylglycolaldehyde + Ammonia + Hydrogen peroxide (R04893, EC 1.4.3.4). Catalysed by monoamine oxidase: MAOA, MAOB.
3-Methoxy-4-hydroxyphenylglycolaldehyde => 3-Methoxy-4-hydroxymandelate. 3-Methoxy-4-hydroxyphenylglycolaldehyde + NAD+ + H2O <=> 3-Methoxy-4-hydroxymandelate + NADH + H+ (R04891, EC 1.2.1.5). Catalysed by aldehyde dehydrogenase (NAD(P)+): 136127060, ALDH3B1, ALDH3A1.
3-Methoxy-4-hydroxyphenylglycolaldehyde => 3-Methoxy-4-hydroxymandelate. 3-Methoxy-4-hydroxyphenylglycolaldehyde + NADP+ + H2O <=> 3-Methoxy-4-hydroxymandelate + NADPH + H+ (R04892, EC 1.2.1.5). Catalysed by aldehyde dehydrogenase (NAD(P)+): 136127060, ALDH3B1, ALDH3A1.
L-Adrenaline => 3,4-Dihydroxymandelaldehyde. L-Adrenaline + H2O + Oxygen <=> 3,4-Dihydroxymandelaldehyde + Methylamine + Hydrogen peroxide (R02919, EC 1.4.3.4). Catalysed by monoamine oxidase: MAOA, MAOB.
L-Adrenaline => L-Metanephrine. S-Adenosyl-L-methionine + L-Adrenaline <=> S-Adenosyl-L-homocysteine + L-Metanephrine (R02920, EC 2.1.1.6). Catalysed by catechol O-methyltransferase: 136127174, COMT.
L-Metanephrine => 3-Methoxy-4-hydroxyphenylglycolaldehyde. L-Metanephrine + H2O + Oxygen <=> 3-Methoxy-4-hydroxyphenylglycolaldehyde + Hydrogen peroxide + Methylamine (R04894, EC 1.4.3.4). Catalysed by monoamine oxidase: MAOA, MAOB.
3,4-Dihydroxyphenylethyleneglycol <=> 3,4-Dihydroxymandelaldehyde. 3,4-Dihydroxyphenylethyleneglycol + NAD+ <=> 3,4-Dihydroxymandelaldehyde + NADH + H+ (R04880, EC 1.1.1.1). Catalysed by S-(hydroxymethyl)glutathione dehydrogenase / alcohol dehydrogenase: ADH5 (136123566), 136128022; alcohol dehydrogenase 4: ADH4 (136123785).
3,4-Dihydroxyphenylethyleneglycol => 3-Methoxy-4-hydroxyphenylethyleneglycol. S-Adenosyl-L-methionine + 3,4-Dihydroxyphenylethyleneglycol <=> S-Adenosyl-L-homocysteine + 3-Methoxy-4-hydroxyphenylethyleneglycol (R04881, EC 2.1.1.6). Catalysed by catechol O-methyltransferase: 136127174, COMT.

[Modules complete in this genome]
Thyroid hormone biosynthesis, tyrosine => triiodothyronine/thyroxine (M00043)
Catecholamine biosynthesis, tyrosine => dopamine => noradrenaline => adrenaline (M00042)
